NAD(+) biosynthesis in Psychrobacillus lasiicapitis

Class: Cofactor biosynthesis. Proteins placed by automatic annotation (unreviewed entries).

Sub-pathway: nicotinate D-ribonucleotide from nicotinate
Step 1 of 1: nicotinate phosphoribosyltransferase (EC 6.3.4.21). Genes: FG382_16190 (A0A544T233), FG382_00045 (A0A544TGR3)
  5-phospho-alpha-D-ribose 1-diphosphate + nicotinate + ATP + H2O = nicotinate beta-D-ribonucleotide + ADP + phosphate + diphosphate [RHEA:36163]

Sub-pathway: deamido-NAD(+) from nicotinate D-ribonucleotide
Step 1 of 1: nicotinate-nucleotide adenylyltransferase (EC 2.7.7.18). Genes: nadD (FG382_07395, A0A544T9Z3), nadD (FG382_00050, A0A544TGR1)
  nicotinate beta-D-ribonucleotide + ATP + H(+) = deamido-NAD(+) + diphosphate [RHEA:22860]

Sub-pathway: NAD(+) from deamido-NAD(+) (ammonia route)
Step 1 of 1: NAD(+) synthase (EC 6.3.1.5). Genes: nadE (FG382_16195, A0A544T1Z2)
  deamido-NAD(+) + NH4(+) + ATP = AMP + diphosphate + NAD(+) + H(+) [RHEA:21188]

Sub-pathway: quinolinate from L-kynurenine
Step 2 of 3: kynureninase (EC 3.7.1.3). Genes: kynU (FG382_16065, A0A544T1Y0)
  L-kynurenine + H2O = anthranilate + L-alanine + H(+) [RHEA:16813]
  3-hydroxy-L-kynurenine + H2O = 3-hydroxyanthranilate + L-alanine + H(+) [RHEA:25143]
